Organism: Chloracidobacterium thermophilum B. Proteins placed by automatic annotation (unreviewed entries).

Sub-pathway: (S)-lactate from pyruvate
Step 1 of 1: L-lactate dehydrogenase (EC 1.1.1.27). Genes: ldh (Cabther_A0304, G2LE08)
  (S)-lactate + NAD(+) = pyruvate + NADH + H(+) [RHEA:23444]

Pathway: pyruvate fermentation to lactate (fermentation) in Chloracidobacterium thermophilum B.
